Organism: Photorhabdus namnaonensis. Proteins placed by automatic annotation (unreviewed entries).

Sub-pathway: (R)-lactate from methylglyoxal
Step 1 of 2: lactoylglutathione lyase (EC 4.4.1.5). Genes: gloA (Phpb_03589, A0A1B8YEF3)
  (R)-S-lactoylglutathione = methylglyoxal + glutathione [RHEA:19069]
Step 2 of 2: hydroxyacylglutathione hydrolase (EC 3.1.2.6). Genes: gloB (Phpb_03206, A0A1B8YEZ1)
  an S-(2-hydroxyacyl)glutathione + H2O = a 2-hydroxy carboxylate + glutathione + H(+) [RHEA:21864]

Pathway: methylglyoxal degradation (secondary metabolite metabolism) in Photorhabdus namnaonensis.
